Organism: Sphingobium chungbukense. Proteins placed by automatic annotation (unreviewed entries).

Sub-pathway: 5-aminolevulinate from glycine
Step 1 of 1: 5-aminolevulinate synthase (EC 2.3.1.37). Genes: YP76_20240 (A0A0M3AP76), YP76_07335 (A0A0M3AV14)
  succinyl-CoA + glycine + H(+) = 5-aminolevulinate + CO2 + CoA [RHEA:12921]

Sub-pathway: coproporphyrinogen-III from 5-aminolevulinate
Step 2 of 4: hydroxymethylbilane synthase (EC 2.5.1.61). Genes: hemC (YP76_03555, A0A0M3AZ00)
  4 porphobilinogen + H2O = hydroxymethylbilane + 4 NH4(+) [RHEA:13185]
Step 4 of 4: uroporphyrinogen decarboxylase (EC 4.1.1.37). Genes: hemE (YP76_02905, A0A0M3AXH0)
  uroporphyrinogen III + 4 H(+) = coproporphyrinogen III + 4 CO2 [RHEA:19865]

Sub-pathway: protoporphyrinogen-IX from coproporphyrinogen-III (AdoMet route)
Step 1 of 1: coproporphyrinogen dehydrogenase (EC 1.3.98.3). Genes: YP76_14085 (A0A0M3ARI2)
  coproporphyrinogen III + 2 S-adenosyl-L-methionine = protoporphyrinogen IX + 2 5'-deoxyadenosine + 2 L-methionine + 2 CO2 [RHEA:15425]

Sub-pathway: protoporphyrin-IX from protoporphyrinogen-IX
Step 1 of 1. Genes: YP76_02910 (A0A0M3ATW3)
  protoporphyrinogen IX + 3 A = protoporphyrin IX + 3 AH2 [RHEA:62000]

Pathway: protoporphyrin-IX biosynthesis (porphyrin-containing compound metabolism) in Sphingobium chungbukense.
